MapMan bin: Protein homeostasis > ubiquitin-proteasome system > 26S proteasome > 19S regulatory particle > non-ATPase components > regulatory component RPN1
Species: Erigeron canadensis
Database: MapMan bin assignment (PLAZA 5.0)
Identifier: 19.2.5.2.2.1
Parent bin: Protein homeostasis > ubiquitin-proteasome system > 26S proteasome > 19S regulatory particle > non-ATPase components

Genes assigned to this bin (2):
- ECA232G1044
- ECA246G1445
